EMBL GEMs Nitratireductor basaltis RR3 28: Arginine and proline metabolism
Organism: Nitratireductor basaltis RR3 28
33 reactions and 28 genes.
The model file names no subsystems; reactions are grouped by the subsystem or pathway that their identifiers have in BiGG, VMH, KEGG or MetaCyc, so a group may be only a fragment of its pathway.

1. Acetylornithine deacetylase, EC 3.5.1.16
   N2-Acetyl-L-ornithine + H2O => Acetate + Ornithine  (cytosol)
   Genes: WP_075998037.1

2. Ornithine carbamoyltransferase, EC 2.1.3.3
   Carbamoyl phosphate + Ornithine <=> L-Citrulline + H+ + Phosphate  (cytosol)
   Genes: WP_075995500.1

3. Argininosuccinate synthase, EC 6.3.4.5
   L-Aspartate + ATP + L-Citrulline => AMP + N(omega)-(L-Arginino)succinate + H+ + Diphosphate  (cytosol)
   Genes: WP_075998205.1

4. Argininosuccinate lyase, EC 4.3.2.1
   N(omega)-(L-Arginino)succinate <=> L-Arginine + Fumarate  (cytosol)
   Genes: WP_075997302.1

5. L Arginine pyruvate transaminase, EC 2.6.1.84
   L-Arginine + Pyruvate <=> L-Alanine + 2-Oxoarginine  (cytosol)
   Genes: WP_075996729.1

6. Oxoarginine decarboxylase, EC 4.1.1.75
   H+ + 2-Oxoarginine => CO2 + 4-Guanidinobutanal  (cytosol)
   Genes: WP_075996800.1

7. 4 Guanidinobutanoate, EC 1.2.1.54
   H2O + NAD+ + 4-Guanidinobutanal => 2 H+ + NADH + 4 Guanidinobutanoate  (cytosol)
   Genes: WP_075995261.1

8. 4-Guanidinobutanoate amidinohydrolase, EC 3.5.3.7
   H2O + 4 Guanidinobutanoate => 4-Aminobutanoate + Urea  (cytosol)
   Genes: WP_075995659.1

9. 4-aminobutyrate transaminase, EC 2.6.1.19
   4-Aminobutanoate + 2-Oxoglutarate => L-Glutamate + Succinic semialdehyde  (cytosol)
   Genes: WP_075995499.1 or WP_075995922.1

10. N-acetylglutamate synthase, EC 2.3.1.1
   Acetyl-CoA + L-Glutamate => N-Acetyl-L-glutamate + CoA + H+  (cytosol)

11. Acetylglutamate kinase, EC 2.7.2.8
   N-Acetyl-L-glutamate + ATP => N-Acetyl-L-glutamyl 5-phosphate + ADP  (cytosol)
   Genes: WP_075995440.1

12. N-acetyl-g-glutamyl-phosphate reductase, EC 1.2.1.38
   N-Acetyl-L-glutamate 5-semialdehyde + NADP+ + Phosphate <=> N-Acetyl-L-glutamyl 5-phosphate + H+ + NADPH  (cytosol)

13. Acetylornithine transaminase, EC 2.6.1.11
   N2-Acetyl-L-ornithine + 2-Oxoglutarate <=> N-Acetyl-L-glutamate 5-semialdehyde + L-Glutamate  (cytosol)
   Genes: WP_075995499.1

14. N-acetylornithine deacetylase
   N-Acetyl-L-glutamate 5-semialdehyde + H2O => Acetate + L-Glutamate 5-semialdehyde  (cytosol)
   Genes: WP_075998037.1

15. L-glutamate 5-semialdehyde dehydratase (spontaneous)
   L-Glutamate 5-semialdehyde => 1-Pyrroline-5-carboxylate + H+ + H2O  (cytosol)
   Genes: none (spontaneous)

16. Pyrroline-5-carboxylate reductase, EC 1.5.1.2
   1-Pyrroline-5-carboxylate + 2 H+ + NADPH => NADP+ + L-Proline  (cytosol)
   Genes: WP_075997007.1

17. Glutamate 5-kinase, EC 2.7.2.11
   ATP + L-Glutamate => ADP + L-Glutamate 5-phosphate  (cytosol)
   Genes: WP_075995632.1

18. Glutamate-5-semialdehyde dehydrogenase, EC 1.2.1.41
   L-Glutamate 5-phosphate + H+ + NADPH => L-Glutamate 5-semialdehyde + NADP+ + Phosphate  (cytosol)
   Genes: WP_083649607.1

19. Succinate-semialdehyde dehydrogenase (NAD), EC 1.2.1.24
   H2O + NAD+ + Succinic semialdehyde => 2 H+ + NADH + Succinate  (cytosol)
   Genes: WP_075995261.1 or WP_075997850.1 or WP_075998118.1

20. Succinate-semialdehyde dehydrogenase (NADP), EC 1.2.1.79
   H2O + NADP+ + Succinic semialdehyde => 2 H+ + NADPH + Succinate  (cytosol)
   Genes: WP_075995261.1 or WP_075997701.1 or WP_075997850.1 or WP_075998118.1

21. Arginine succinyltransferase, EC 2.3.1.109
   L-Arginine + Succinyl-CoA => CoA + H+ + N2-Succinyl-L-arginine  (cytosol)

22. Succinylarginine dihydrolase, EC 3.5.3.23
   2 H+ + 2 H2O + N2-Succinyl-L-arginine => CO2 + 2 Ammonium + N2-Succinyl-L-ornithine  (cytosol)
   Genes: WP_075995499.1

23. Succinylornithine transaminase, EC 2.6.1.81
   2-Oxoglutarate + N2-Succinyl-L-ornithine => L-Glutamate + N2-Succinyl-L-glutamate 5-semialdehyde  (cytosol)
   Genes: WP_075995499.1

24. Succinylglutamic semialdehyde dehydrogenase, EC 1.2.1.71
   H2O + NAD+ + N2-Succinyl-L-glutamate 5-semialdehyde => 2 H+ + NADH + N2-Succinyl-L-glutamate  (cytosol)

25. Succinylglutamate desuccinylase, EC 3.5.1.96
   H2O + N2-Succinyl-L-glutamate => L-Glutamate + Succinate  (cytosol)

26. Ornithine cyclodeaminase, EC 4.3.1.12
   Ornithine => Ammonium + L-Proline  (cytosol)
   Genes: WP_075995469.1 or WP_075998176.1

27. Ornithine Decarboxylase, EC 4.1.1.17
   H+ + Ornithine => CO2 + Putrescine  (cytosol)
   Genes: WP_075996799.1

28. Putrescine Transaminase, EC 2.6.1.82
   2-Oxoglutarate + Putrescine => 4-Aminobutanal + L-Glutamate  (cytosol)

29. Aminobutyraldehyde dehydrogenase, EC 1.2.1.3
   4-Aminobutanal + H2O + NAD+ => 4-Aminobutanoate + 2 H+ + NADH  (cytosol)
   Genes: WP_075996937.1

30. Ornithine transaminase, EC 2.6.1.13
   2-Oxoglutarate + Ornithine => L-Glutamate + L-Glutamate 5-semialdehyde  (cytosol)
   Genes: WP_075995499.1

31. Agmatinase, EC 3.5.3.11
   Agmatine + H2O => Putrescine + Urea  (cytosol)
   Genes: WP_075995965.1 or WP_075996104.1

32. Aminopeptidase (pro-gly)
   H2O + L-Prolinylglycine => Glycine + L-Proline  (cytosol)
   Genes: WP_075996005.1 or WP_075997881.1 or WP_083649302.1

33. Carbamoyl-phosphate synthase (glutamine-hydrolysing), EC 6.3.5.5
   2 ATP + L-Glutamine + H2O + Bicarbonate => 2 ADP + Carbamoyl phosphate + L-Glutamate + 2 H+ + Phosphate  (cytosol)
   Genes: WP_075996986.1 or WP_075998102.1 or (WP_075996986.1 and WP_075998102.1)

Genes: WP_075995499.1, WP_075995922.1, WP_075996937.1, WP_075995440.1, WP_075998037.1, WP_075995965.1, WP_075996104.1, WP_075996005.1, WP_075997881.1, WP_083649302.1, WP_075997302.1, WP_075998205.1, WP_075996729.1, WP_075996986.1, WP_075998102.1, WP_083649607.1, WP_075995261.1, WP_075995632.1, WP_075995659.1, WP_075996800.1, WP_075995500.1, WP_075995469.1, WP_075998176.1, WP_075996799.1, WP_075997007.1, WP_075997850.1, WP_075998118.1, WP_075997701.1